Pathway: Galactose metabolism - Cronobacter dublinensis
KEGG pathway cdm00052
Organism: Cronobacter dublinensis (Prokaryotes > Bacteria > Enterobacteria > Cronobacter)
Genes are placed on KEGG's reference pathway by orthology. The organism may not use every step.
Class: Metabolism > Carbohydrate metabolism

Galactose degradation, Leloir pathway, galactose => alpha-D-glucose-1P (module M00632, complete in this genome):
1. D-Galactose <=> alpha-D-Galactose (R10619, EC 5.1.3.3). Catalysed by aldose 1-epimerase: galM (AFK67_06460).
2. alpha-D-Galactose => alpha-D-Galactose 1-phosphate. ATP + alpha-D-Galactose <=> ADP + alpha-D-Galactose 1-phosphate (R01092, EC 2.7.1.6). Catalysed by galactokinase: AFK67_06465.
3. alpha-D-Galactose 1-phosphate + UDP-glucose <=> UDP-alpha-D-galactose + D-Glucose 1-phosphate. UDP-glucose + alpha-D-Galactose 1-phosphate <=> D-Glucose 1-phosphate + UDP-alpha-D-galactose (R00955, EC 2.7.7.12). Catalysed by UDPglucose--hexose-1-phosphate uridylyltransferase: AFK67_06470.
4. UDP-alpha-D-galactose <=> UDP-glucose. UDP-glucose <=> UDP-alpha-D-galactose (R00291, EC 5.1.3.2). Catalysed by UDP-glucose 4-epimerase: AFK67_06475.

Galactonate degradation, De Ley-Doudoroff pathway, galactonate => glycerate-3P (module M00552, complete in this genome):
1. D-Galactonate => 2-Dehydro-3-deoxy-D-galactonate. D-Galactonate <=> 2-Dehydro-3-deoxy-D-galactonate + H2O (R03033, EC 4.2.1.6). Catalysed by galactonate dehydratase: AFK67_00315.
2. 2-Dehydro-3-deoxy-D-galactonate => 2-Dehydro-3-deoxy-6-phospho-D-galactonate. ATP + 2-Dehydro-3-deoxy-D-galactonate <=> ADP + 2-Dehydro-3-deoxy-6-phospho-D-galactonate (R03387, EC 2.7.1.58). Catalysed by 2-dehydro-3-deoxygalactonokinase: AFK67_00305.
3. 2-Dehydro-3-deoxy-6-phospho-D-galactonate => D-Glyceraldehyde 3-phosphate. 2-Dehydro-3-deoxy-6-phospho-D-galactonate <=> Pyruvate + D-Glyceraldehyde 3-phosphate (R01064, EC 4.1.2.21). Catalysed by 2-dehydro-3-deoxyphosphogalactonate aldolase: AFK67_00310.
4. D-Glyceraldehyde 3-phosphate => 3-Phospho-D-glyceroyl phosphate. D-Glyceraldehyde 3-phosphate + Orthophosphate + NAD+ <=> 3-Phospho-D-glyceroyl phosphate + NADH + H+ (R01061, EC 1.2.1.12). Catalysed by glyceraldehyde 3-phosphate dehydrogenase (phosphorylating): AFK67_04435, AFK67_08355.
5. 3-Phospho-D-glyceroyl phosphate => 3-Phospho-D-glycerate. ATP + 3-Phospho-D-glycerate <=> ADP + 3-Phospho-D-glyceroyl phosphate (R01512, EC 2.7.2.3). Catalysed by phosphoglycerate kinase: AFK67_17025.

Further reactions:
* D-Tagatose 6-phosphate <=> D-Tagatose 1,6-bisphosphate. D-Tagatose 6-phosphate + ATP <=> D-Tagatose 1,6-bisphosphate + ADP (R03236, EC 2.7.1.11). Catalysed by 6-phosphofructokinase 1: AFK67_20090; 6-phosphofructokinase 2: AFK67_08525.
* D-Tagatose 6-phosphate <=> D-Tagatose 1,6-bisphosphate. CTP + D-Tagatose 6-phosphate <=> CDP + D-Tagatose 1,6-bisphosphate (R03237, EC 2.7.1.11). Catalysed by 6-phosphofructokinase 1: AFK67_20090; 6-phosphofructokinase 2: AFK67_08525.
* D-Tagatose 6-phosphate <=> D-Tagatose 1,6-bisphosphate. UTP + D-Tagatose 6-phosphate <=> UDP + D-Tagatose 1,6-bisphosphate (R03238, EC 2.7.1.11). Catalysed by 6-phosphofructokinase 1: AFK67_20090; 6-phosphofructokinase 2: AFK67_08525.
* D-Tagatose 6-phosphate <=> D-Tagatose 1,6-bisphosphate. ITP + D-Tagatose 6-phosphate <=> IDP + D-Tagatose 1,6-bisphosphate (R03239, EC 2.7.1.11). Catalysed by 6-phosphofructokinase 1: AFK67_20090; 6-phosphofructokinase 2: AFK67_08525.
* Lactose => alpha-D-Glucose + D-Galactose. Lactose + H2O <=> alpha-D-Glucose + D-Galactose (R01678, EC 3.2.1.23). Catalysed by beta-galactosidase: lacZ (AFK67_04475).
* alpha-D-Glucose <=> alpha-D-Glucose 6-phosphate. ATP + alpha-D-Glucose <=> ADP + alpha-D-Glucose 6-phosphate (R01786, EC 2.7.1.2). Catalysed by glucokinase: glk (AFK67_14620).
* Galactan => D-Galactose. Galactan + H2O <=> D-Galactose + Galactan (R01105, EC 3.2.1.23). Catalysed by beta-galactosidase: lacZ; beta-galactosidase: AFK67_02885.
* alpha-D-Galactosyl-(1->3)-1D-myo-inositol <=> D-Galactose + myo-Inositol. alpha-D-Galactosyl-(1->3)-1D-myo-inositol + H2O <=> myo-Inositol + D-Galactose (R01194, EC 3.2.1.22). Catalysed by alpha-galactosidase: AFK67_00875.
* Raffinose => Sucrose. Raffinose + H2O <=> D-Galactose + Sucrose (R01103, EC 3.2.1.22). Catalysed by alpha-galactosidase: AFK67_00875.
* Sucrose => D-Glucose + D-Fructose. Sucrose + H2O <=> D-Fructose + D-Glucose (R00801, EC 3.2.1.20, 3.2.1.26). Catalysed by alpha-glucosidase: AFK67_06805, AFK67_05925, AFK67_04895; beta-fructofuranosidase: AFK67_02415.
* Raffinose => Melibiose. Raffinose + H2O <=> Melibiose + D-Fructose (R02410, EC 3.2.1.26). Catalysed by beta-fructofuranosidase: AFK67_02415.
* Melibiose => D-Galactose + D-Glucose. Melibiose + H2O <=> D-Galactose + D-Glucose (R01101, EC 3.2.1.22). Catalysed by alpha-galactosidase: AFK67_00875.
* Stachyose => D-Galactose + Raffinose. Stachyose + H2O <=> Raffinose + D-Galactose (R03634, EC 3.2.1.22). Catalysed by alpha-galactosidase: AFK67_00875.
* Stachyose => D-Gal alpha 1->6D-Gal alpha 1->6D-Glucose. Stachyose + H2O <=> D-Gal alpha 1->6D-Gal alpha 1->6D-Glucose + D-Fructose (R03635, EC 3.2.1.26). Catalysed by beta-fructofuranosidase: AFK67_02415.
* D-Gal alpha 1->6D-Gal alpha 1->6D-Glucose => Melibiose + D-Galactose. D-Gal alpha 1->6D-Gal alpha 1->6D-Glucose + H2O <=> D-Galactose + Melibiose (R05549, EC 3.2.1.22). Catalysed by alpha-galactosidase: AFK67_00875.
* D-Glucose 1-phosphate <=> UDP-glucose. UTP + D-Glucose 1-phosphate <=> Diphosphate + UDP-glucose (R00289, EC 2.7.7.9). Catalysed by UTP--glucose-1-phosphate uridylyltransferase: AFK67_13185, AFK67_11070.
* D-Glucose 1-phosphate <=> alpha-D-Glucose 6-phosphate (R00959, EC 5.4.2.2). Catalysed by phosphoglucomutase: AFK67_06210.
* 3-beta-D-Galactosyl-sn-glycerol <=> Glycerol + D-Galactose. 3-beta-D-Galactosyl-sn-glycerol + H2O <=> D-Galactose + Glycerol (R01104, EC 3.2.1.22). Catalysed by alpha-galactosidase: AFK67_00875.
* Epimelibiose <=> D-Mannose + D-Galactose. Epimelibiose + H2O <=> D-Mannose + D-Galactose (R01329, EC 3.2.1.22). Catalysed by alpha-galactosidase: AFK67_00875.
* Melibiitol <=> D-Sorbitol + D-Galactose. Melibiitol + H2O <=> D-Sorbitol + D-Galactose (R02926, EC 3.2.1.22). Catalysed by alpha-galactosidase: AFK67_00875.

Modules complete in this genome:
* Galactonate degradation, De Ley-Doudoroff pathway, galactonate => glycerate-3P (M00552)
* Galactose degradation, Leloir pathway, galactose => alpha-D-glucose-1P (M00632)
* UDP-Gal biosynthesis, Gal => UDP-Gal (M00554)
